Organism: Selaginella moellendorffii
Source: MapMan bin assignment (PLAZA 5.0)

Genes assigned to this bin (1):
- SMO116G0207

MapMan bin: Cell cycle organisation > cytokinesis > preprophase microtubule organization > microtubule orientation-stabilizing factor (SABRE)
Identifier: 13.4.1.5
Parent bin: Cell cycle organisation > cytokinesis > preprophase microtubule organization
